Organism: Alicyclobacillus vulcanalis. Proteins placed by automatic annotation (unreviewed entries).

Sub-pathway: alpha-ribazole from 5,6-dimethylbenzimidazole
Step 1 of 2: nicotinate-nucleotide--dimethylbenzimidazole phosphoribosyltransferase (EC 2.4.2.21). Genes: SAMN05421799_102240 (A0A1N7KWW8)
  5,6-dimethylbenzimidazole + nicotinate beta-D-ribonucleotide = alpha-ribazole 5'-phosphate + nicotinate + H(+) [RHEA:11196]

Pathway: alpha-ribazole biosynthesis (nucleoside biosynthesis) in Alicyclobacillus vulcanalis.
